UDP-alpha-D-glucuronate biosynthesis in Paenibacillus kribbensis

Class: Nucleotide-sugar biosynthesis. Proteins placed by automatic annotation (unreviewed entries).

Sub-pathway: UDP-alpha-D-glucuronate from UDP-alpha-D-glucose
Step 1 of 1: UDP-glucose 6-dehydrogenase (EC 1.1.1.22). Genes: B4V02_19165 (A0A222WQ57), B4V02_19245 (A0A222WRP3)
  UDP-alpha-D-glucose + 2 NAD(+) + H2O = UDP-alpha-D-glucuronate + 2 NADH + 3 H(+) [RHEA:23596]
